Cofactor and Prosthetic Group Biosynthesis in Borreliella spielmanii A14S
Subsystem of EMBL GEMs Borreliella spielmanii A14S, a genome-scale metabolic model of Borreliella spielmanii A14S. It holds 51 reactions and 21 genes.
The model file names no subsystems; reactions are grouped by the subsystem or pathway that their identifiers have in BiGG, VMH, KEGG or MetaCyc, so a group may be only a fragment of its pathway.

1. 4-Hydroxy-L-threonine kinase, EC 2.7.1
   4-Hydroxy-L-threonine + ATP -> ADP + H+ + O-Phospho-4-hydroxy-L-threonine  (cytosol)

2. O-Phospho-4-hydroxy-L-threonine:2-oxoglutarate aminotransferase, EC 2.6.1.52
   L-Glutamate + 2-Oxo-3-hydroxy-4-phosphobutanoate <-> 2-Oxoglutarate + O-Phospho-4-hydroxy-L-threonine  (cytosol)

3. 4-amino-4-deoxychorismate synthase, EC 2.6.1.85
   Chorismate + L-Glutamine -> 4-amino-4-deoxychorismate + L-Glutamate  (cytosol)

4. 4-aminobenzoate synthase, EC 4.1.3.38
   4-amino-4-deoxychorismate -> 4-Aminobenzoate + H+ + Pyruvate  (cytosol)
   Genes: WP_006433725.1

5. Biotin synthase, EC 2.8.1.6
   Dethiobiotin + 2 Sulfur <-> Biotin + Hydrogen sulfide  (cytosol)

6. Biotin synthase, EC 2.8.1.6
   S-Adenosyl-L-methionine + Dethiobiotin + Sulfur -> Biotin + 5'-Deoxyadenosine + H+ + L-Methionine  (cytosol)

7. 5'-deoxyadenosine nuclosidase
   5'-Deoxyadenosine + H2O -> 5'-deoxyribose + Adenine  (cytosol)
   Genes: WP_006433602.1 or WP_006434008.1

8. Dihydrofolate reductase, EC 1.5.1.3
   7,8-Dihydrofolate + H+ + NADPH <-> NADP+ + 5,6,7,8-Tetrahydrofolate  (cytosol)

9. 1-hydroxy-2-methyl-2-(E)-butenyl 4-diphosphate reductase (dmpp), EC 1.17.1.2
   H+ + 1-hydroxy-2-methyl-2-(E)-butenyl 4-diphosphate + NADH -> Dimethylallyl diphosphate + H2O + NAD+  (cytosol)
   Genes: WP_006433647.1

10. Dimethylallyltranstransferase, EC 2.5.1.1
   Dimethylallyl diphosphate + Isopentenyl diphosphate -> Geranyl diphosphate + Diphosphate  (cytosol)

11. Geranyltranstransferase, EC 2.5.1.10
   Geranyl diphosphate + Isopentenyl diphosphate -> Farnesyl diphosphate + Diphosphate  (cytosol)

12. Octaprenyl pyrophosphate synthase, EC 2.5.1.90
   Farnesyl diphosphate + 5 Isopentenyl diphosphate -> All-trans-Octaprenyl diphosphate + 5 Diphosphate  (cytosol)

13. 1,4-dihydroxy-2-naphthoate octaprenyltransferase
   1,4-Dihydroxy-2-naphthoate + All-trans-Octaprenyl diphosphate -> 2-Demethylmenaquinone 8 + CO2 + H+ + Diphosphate  (cytosol)

14. Undecaprenyl diphosphate synthase, EC 2.5.1, 2.5.1.31, 2.5.1.
   Farnesyl diphosphate + 8 Isopentenyl diphosphate -> 8 Diphosphate + Undecaprenyl diphosphate  (cytosol)
   Genes: WP_006434082.1

15. Isopentenyl-diphosphate D-isomerase, EC 5.3.3.2
   Isopentenyl diphosphate <-> Dimethylallyl diphosphate  (cytosol)
   Genes: WP_006433726.1

16. 1-Deoxy-D-xylulose kinase, EC 2.7.1
   ATP + 1-deoxy-D-xylulose -> ADP + 1-deoxy-D-xylulose 5-phosphate + H+  (cytosol)

17. 1-deoxy-D-xylulose reductoisomerase, EC 1.1.1.267
   1-deoxy-D-xylulose 5-phosphate + H+ + NADPH -> 2-C-methyl-D-erythritol 4-phosphate + NADP+  (cytosol)

18. 2-C-methyl-D-erythritol 4-phosphate cytidylyltransferase, EC 2.7.7.60
   2-C-methyl-D-erythritol 4-phosphate + CTP + H+ -> 4-(cytidine 5'-diphospho)-2-C-methyl-D-erythritol + Diphosphate  (cytosol)

19. 4-(cytidine 5'-diphospho)-2-C-methyl-D-erythritol kinase, EC 2.7.1.148
   4-(cytidine 5'-diphospho)-2-C-methyl-D-erythritol + ATP -> 2-phospho-4-(cytidine 5'-diphospho)-2-C-methyl-D-erythritol + ADP + H+  (cytosol)

20. 2-C-methyl-D-erythritol 2,4-cyclodiphosphate synthase, EC 4.6.1.12
   2-phospho-4-(cytidine 5'-diphospho)-2-C-methyl-D-erythritol -> 2-C-methyl-D-erythritol 2,4-cyclodiphosphate + CMP  (cytosol)

21. Erythrose 4-phosphate dehydrogenase, EC 1.2.1.72
   D-Erythrose 4-phosphate + H2O + NAD+ <-> 4-Phospho-D-erythronate + 2 H+ + NADH  (cytosol)
   Genes: WP_006434126.1

22. Erythronate 4-phosphate (4per) dehydrogenase, EC 1.1.1.290
   4-Phospho-D-erythronate + NAD+ <-> H+ + NADH + 2-Oxo-3-hydroxy-4-phosphobutanoate  (cytosol)

23. GDP diphosphokinase, EC 2.7.6.5
   ATP + GDP -> AMP + H+ + Guanosine 3',5'-bis(diphosphate)  (cytosol)
   Genes: WP_006433616.1

24. Guanosine-3',5'-bis(diphosphate) 3'-diphosphatase, EC 3.1.7.2
   H2O + Guanosine 3',5'-bis(diphosphate) -> GDP + Diphosphate  (cytosol)
   Genes: WP_006433616.1

25. GTP diphosphokinase, EC 2.7.6.5
   ATP + GTP -> AMP + Guanosine 3'-diphosphate 5'-triphosphate + H+  (cytosol)
   Genes: WP_006433616.1

26. Guanosine 3'-diphosphate 5'-triphosphate 3'-diphosphatase, EC 3.1.7.2
   Guanosine 3'-diphosphate 5'-triphosphate + H2O -> GTP + Diphosphate  (cytosol)

27. 1-hydroxy-2-methyl-2-(E)-butenyl 4-diphosphate reductase (ipdp), EC 1.17.1.2
   H+ + 1-hydroxy-2-methyl-2-(E)-butenyl 4-diphosphate + NADH -> H2O + Isopentenyl diphosphate + NAD+  (cytosol)
   Genes: WP_006433647.1

28. NAD diphosphatase, EC 3.6.1.9
   H2O + NAD+ -> AMP + 2 H+ + NMN  (cytosol)
   Genes: WP_006434021.1

29. Nicotinamide-nucleotide adenylyltransferase, EC 2.7.7.18
   ATP + H+ + NMN -> NAD+ + Diphosphate  (cytosol)
   Genes: WP_006433658.1

30. NAD kinase, EC 2.7.1.23
   ATP + NAD+ -> ADP + H+ + NADP+  (cytosol)
   Genes: WP_006433618.1

31. NAD synthase (nh3), EC 6.3.1.5
   ATP + Deamino-NAD+ + Ammonium -> AMP + H+ + NAD+ + Diphosphate  (cytosol)
   Genes: WP_006433868.1

32. Nicotinamidase, EC 3.5.1.19
   H2O + Nicotinamide -> Nicotinate + Ammonium  (cytosol)
   Genes: WP_095456381.1

33. Nicotinic acid mononucleotide pyrophosphorylase, EC 6.3.4.21
   ATP + H2O + Nicotinate + 5-Phospho-alpha-D-ribose 1-diphosphate -> ADP + Nicotinate D-ribonucleotide + Phosphate + Diphosphate  (cytosol)
   Genes: WP_006433740.1

34. Naphthoate synthase, EC 4.1.3.36
   O-Succinylbenzoyl-CoA -> CoA + 1,4-Dihydroxy-2-naphthoate  (cytosol)

35. Pantothenate kinase, EC 2.7.1.33
   ATP + (R)-Pantothenate -> D-4'-Phosphopantothenate + ADP + H+  (cytosol)
   Genes: WP_006434027.1

36. Phosphopantothenate-cysteine ligase, EC 6.3.2.5
   D-4'-Phosphopantothenate + CTP + L-Cysteine -> N-((R)-4-Phosphopantothenoyl)-L-cysteine + CMP + H+ + Diphosphate  (cytosol)
   Genes: WP_006433369.1

37. Phosphopantothenoylcysteine decarboxylase, EC 4.1.1.36
   N-((R)-4-Phosphopantothenoyl)-L-cysteine + H+ -> CO2 + Pantetheine 4'-phosphate  (cytosol)
   Genes: WP_006433369.1

38. Pantetheine-phosphate adenylyltransferase, EC 2.7.7.3
   ATP + H+ + Pantetheine 4'-phosphate -> Dephospho-CoA + Diphosphate  (cytosol)
   Genes: WP_006433805.1

39. Dephospho-CoA kinase, EC 2.7.1.24
   ATP + Dephospho-CoA -> ADP + CoA + H+  (cytosol)
   Genes: WP_006433949.1

40. Pyridoxine kinase, EC 2.7.1.35
   ATP + Pyridoxine -> ADP + H+ + Pyridoxine 5'-phosphate  (cytosol)
   Genes: WP_006433800.1

41. Pyridoxine 5'-phosphate oxidase, EC 1.4.3.5
   O2 + Pyridoxine 5'-phosphate -> Hydrogen peroxide + Pyridoxal 5'-phosphate  (cytosol)

42. D-alanine transaminase
   D-Alanine + Pyridoxal 5'-phosphate -> Pyridoxamine 5'-phosphate + Pyruvate  (cytosol)
   Genes: WP_006433912.1

43. Hypothetical enyme, EC 3.1.3.74
   H2O + Pyridoxamine 5'-phosphate -> Phosphate + Pyridoxamine  (cytosol)

44. Pyridoxamine kinase, EC 2.7.1.35
   ATP + Pyridoxamine -> ADP + H+ + Pyridoxamine 5'-phosphate  (cytosol)
   Genes: WP_006433800.1

45. Alanine transaminase
   L-Alanine + Pyridoxal 5'-phosphate -> Pyridoxamine 5'-phosphate + Pyruvate  (cytosol)
   Genes: WP_006433912.1

46. Pyridoxal 5-phosphate phosphatase, EC 3.1.3.74
   H2O + Pyridoxal 5'-phosphate -> Phosphate + Pyridoxal  (cytosol)
   Genes: WP_006434086.1

47. Pyridoxal kinase, EC 2.7.1.35
   ATP + Pyridoxal -> ADP + H+ + Pyridoxal 5'-phosphate  (cytosol)
   Genes: WP_006433800.1

48. Riboflavin kinase, EC 2.7.1.26
   ATP + Riboflavin -> ADP + FMN + H+  (cytosol)

49. FMN adenylyltransferase, EC 2.7.7.2
   ATP + FMN + H+ -> FAD + Diphosphate  (cytosol)

50. Thiamine kinase, EC 2.7.1.89
   ATP + Thiamin -> ADP + H+ + Thiamin monophosphate  (cytosol)

51. Thiamine-phosphate kinase, EC 2.7.4.16
   ATP + Thiamin monophosphate -> ADP + Thiamine diphosphate  (cytosol)